Organism: Saccharopolyspora elongata. Proteins placed by automatic annotation (unreviewed entries).

Member: 3-hydroxyisobutyrate dehydrogenase (EC 1.1.1.31). Genes: mmsB (E1288_25500, A0A4R4YG61)
  3-hydroxy-2-methylpropanoate + NAD(+) = 2-methyl-3-oxopropanoate + NADH + H(+) [RHEA:17681]

Pathway: L-valine degradation (amino-acid degradation) in Saccharopolyspora elongata.
